A KEGG organism pathway
Organism: Acetobacter oryzoeni (Prokaryotes > Bacteria > Alphaproteobacteria > Acetobacter)
Projected from a reference pathway through KEGG orthologs, so not all of it need apply to this organism.

[Reactions]
Malonyl-CoA + Acyl-carrier protein => Malonyl-[acyl-carrier protein]. Malonyl-CoA + Acyl-carrier protein <=> CoA + Malonyl-[acyl-carrier protein] (R01626, EC 2.3.1.39). Catalysed by [acyl-carrier-protein] S-malonyltransferase: fabD (EOV40_005440).
Apo-[acyl-carrier protein] => Acyl-carrier protein. CoA + Apo-[acyl-carrier protein] <=> Adenosine 3',5'-bisphosphate + Acyl-carrier protein (R01625, EC 2.7.8.7). Catalysed by holo-[acyl-carrier protein] synthase: EOV40_001720, EOV40_003000.

[Other genes on the map]
EOV40_005430: acyl carrier protein [K02078]
EOV40_007570: acyl carrier protein [K02078]

Name of this pathway: Mycolic acid biosynthesis - Acetobacter oryzoeni
KEGG pathway aoy00074
Class: Metabolism > Lipid metabolism
